# Cysteine and methionine metabolism - Nocardioides coralli
KEGG pathway ncq00270
Organism: Nocardioides coralli (Prokaryotes > Bacteria > Actinomycetota > Nocardioides)
Derived from the reference map by orthology, which does not show that the pathway is active here.
Class: Metabolism > Amino acid metabolism

Methionine biosynthesis, aspartate => homoserine => methionine (module M00017, partly present):
(1) L-Aspartate => 4-Phospho-L-aspartate. ATP + L-Aspartate <=> ADP + 4-Phospho-L-aspartate (R00480, EC 2.7.2.4). Catalysed by aspartate kinase: K6T13_01100.
(2) 4-Phospho-L-aspartate => L-Aspartate 4-semialdehyde. L-Aspartate 4-semialdehyde + Orthophosphate + NADP+ <=> 4-Phospho-L-aspartate + NADPH + H+ (R02291, EC 1.2.1.11). Catalysed by aspartate-semialdehyde dehydrogenase: K6T13_01105.
(3) L-Aspartate 4-semialdehyde <=> L-Homoserine. L-Homoserine + NAD+ <=> L-Aspartate 4-semialdehyde + NADH + H+ (R01773, EC 1.1.1.3). Catalysed by homoserine dehydrogenase: K6T13_05745. Alternatively: L-Homoserine + NADP+ <=> L-Aspartate 4-semialdehyde + NADPH + H+ (R01775, EC 1.1.1.3). Catalysed by homoserine dehydrogenase: K6T13_05745.
(4) L-Homoserine <=> O-Succinyl-L-homoserine. Reaction R01777. No gene is listed for this step.
(5) O-Succinyl-L-homoserine => L-Cystathionine. O-Succinyl-L-homoserine + L-Cysteine <=> L-Cystathionine + Succinate (R03260, EC 2.5.1.48). Catalysed by cystathionine gamma-synthase: K6T13_11855, K6T13_13895.
(6) From the product of step 3: L-Homoserine => O-Phospho-L-homoserine. ATP + L-Homoserine <=> ADP + O-Phospho-L-homoserine (R01771, EC 2.7.1.39). Catalysed by homoserine kinase: thrB (K6T13_05755).
(7) O-Phospho-L-homoserine => L-Cystathionine. Reaction R13363. No gene is listed for this step.
(8) L-Cystathionine => L-Homocysteine. Reaction R01286. No gene is listed for this step.
(9) L-Homocysteine => L-Methionine. 5-Methyltetrahydrofolate + L-Homocysteine <=> Tetrahydrofolate + L-Methionine (R00946, EC 2.1.1.13). Catalysed by 5-methyltetrahydrofolate--homocysteine methyltransferase: metH (K6T13_08985).

Methionine degradation (module M00035, partly present):
(1) L-Methionine => S-Adenosyl-L-methionine. Orthophosphate + Diphosphate + S-Adenosyl-L-methionine <=> ATP + L-Methionine + H2O (R00177, EC 2.5.1.6). Catalysed by S-adenosylmethionine synthetase: metK (K6T13_07740).
(2) S-Adenosyl-L-methionine => S-Adenosyl-L-homocysteine. Reaction R04858. No gene is listed for this step.
(3) S-Adenosyl-L-homocysteine => L-Homocysteine. S-Adenosyl-L-homocysteine + H2O <=> Adenosine + L-Homocysteine (R00192, EC 3.13.2.1). Catalysed by adenosylhomocysteinase: ahcY (K6T13_04885).
(4) L-Serine + L-Homocysteine => L-Cystathionine. L-Serine + L-Homocysteine <=> L-Cystathionine + H2O (R01290, EC 4.2.1.22). Catalysed by cystathionine beta-synthase: K6T13_03830.

Further reactions:
  5'-Methylthioadenosine => S-Methyl-5-thio-D-ribose 1-phosphate. 5'-Methylthioadenosine + Orthophosphate <=> Adenine + S-Methyl-5-thio-D-ribose 1-phosphate (R01402, EC 2.4.2.28). Catalysed by 5'-methylthioadenosine phosphorylase: K6T13_07130; purine-nucleoside/S-methyl-5'-thioadenosine phosphorylase / adenosine deaminase: pgeF (K6T13_10635).
  O-Acetyl-L-serine + Hydrogen sulfide => L-Cysteine. O-Acetyl-L-serine + Hydrogen sulfide <=> L-Cysteine + Acetate (R00897, EC 2.5.1.47). Catalysed by cysteine synthase: K6T13_06485.
  O-Acetyl-L-homoserine => L-Homocysteine. O-Acetyl-L-homoserine + Thiosulfate + Thioredoxin + H+ <=> L-Homocysteine + Sulfite + Thioredoxin disulfide + Acetate (R02026). Catalysed by cystathionine gamma-synthase: K6T13_11855, K6T13_13895.
  O-Acetyl-L-homoserine => L-Cystathionine. O-Acetyl-L-homoserine + L-Cysteine <=> L-Cystathionine + Acetate (R03217, EC 2.5.1.48). Catalysed by cystathionine gamma-synthase: K6T13_11855, K6T13_13895.
  O-Succinyl-L-homoserine => 2-Oxobutanoate. O-Succinyl-L-homoserine + H2O <=> 2-Oxobutanoate + Succinate + Ammonia (R00999, EC 2.5.1.48). Catalysed by cystathionine gamma-synthase: K6T13_11855, K6T13_13895.
  2-Oxobutanoate <=> (S)-2-Aminobutanoate. (S)-2-Aminobutanoate + 2-Oxoglutarate <=> 2-Oxobutanoate + L-Glutamate (R10991, EC 2.6.1.42). Catalysed by branched-chain amino acid aminotransferase: K6T13_07365, K6T13_07670, K6T13_12040.
  O-Succinyl-L-homoserine => L-Homocysteine. O-Succinyl-L-homoserine + Hydrogen sulfide <=> L-Homocysteine + Succinate (R01288, EC 2.5.1.48). Catalysed by cystathionine gamma-synthase: K6T13_11855, K6T13_13895.
  3-Sulfino-L-alanine => 3-Sulfinylpyruvate. 3-Sulfino-L-alanine + 2-Oxoglutarate <=> 3-Sulfinylpyruvate + L-Glutamate (R02619, EC 2.6.1.1). Catalysed by aspartate aminotransferase: K6T13_02185.
  Mercaptopyruvate => Pyruvate. Mercaptopyruvate + Thioredoxin <=> Hydrogen sulfide + Pyruvate + Thioredoxin disulfide (R03105, EC 2.8.1.2). Catalysed by thiosulfate/3-mercaptopyruvate sulfurtransferase: K6T13_10085, K6T13_15265.
  L-Cysteine <=> Mercaptopyruvate. L-Cysteine + 2-Oxoglutarate <=> Mercaptopyruvate + Glutamate (R00896, EC 2.6.1.1). Catalysed by aspartate aminotransferase: K6T13_02185.
  L-Cysteate <=> 3-Sulfopyruvate. L-Cysteate + 2-Oxoglutarate <=> 3-Sulfopyruvate + L-Glutamate (R02433, EC 2.6.1.1). Catalysed by aspartate aminotransferase: K6T13_02185.
  L-Cysteine <=> D-Cysteine (R00903, EC 5.1.1.10). Catalysed by amino-acid racemase: K6T13_14995, K6T13_16880.
  O-Phospho-L-serine <=> 3-Phosphonooxypyruvate. O-Phospho-L-serine + 2-Oxoglutarate <=> 3-Phosphonooxypyruvate + L-Glutamate (R04173, EC 2.6.1.52). Catalysed by phosphoserine aminotransferase: serC (K6T13_02375).
  3-Phosphonooxypyruvate <=> 3-Phospho-D-glycerate. 3-Phospho-D-glycerate + NAD+ <=> 3-Phosphonooxypyruvate + NADH + H+ (R01513, EC 1.1.1.95). Catalysed by D-3-phosphoglycerate dehydrogenase / 2-oxoglutarate reductase: serA (K6T13_12090), K6T13_14100.
  O-Phospho-L-serine => L-Cysteine. O-Phospho-L-serine + Hydrogen sulfide <=> L-Cysteine + Orthophosphate (R07274, EC 2.5.1.47). Catalysed by cysteine synthase: K6T13_06485.
  (2R)-3-Sulfolactate <=> 3-Sulfopyruvate. (2R)-3-Sulfolactate + NAD+ <=> 3-Sulfopyruvate + NADH + H+ (R07136, EC 1.1.1.37). Catalysed by malate dehydrogenase: K6T13_04165.
